One subsystem of Lelliottia_amnigena_S32_bc32_testmultiplegenomes (TheMEMOLab/SalmonMicrobialGenomeAtlas_SMGA), a genome-scale metabolic model of Lelliottia amnigena: 14 reactions and 5 genes.

1. Cobinamide adenyltransferase, EC 2.5.1.17
   ATP + Cobinamide + H+ ⇌ Adenosyl cobinamide + triphosphate(5-)  (cytosol)
   Genes: Lelliottia_amnigena_S32_bc32__testmultiplegenomes.RAST.CDS.5357

2. Adenosyl cobinamide kinase, EC 2.7.1.156
   Adenosyl cobinamide + ATP → Adenosyl cobinamide phosphate + ADP + H+  (cytosol)
   Genes: Lelliottia_amnigena_S32_bc32__testmultiplegenomes.RAST.CDS.640

3. Adenosyl cobinamide phosphate guanyltransferase, EC 2.7.7.62
   Adenosyl cobinamide phosphate + GTP + H+ → Adenosine-GDP-cobinamide + Diphosphate  (cytosol)

4. Adenosylcobalamin 5-phosphate synthase, EC 2.7.8.26
   Adenosine-GDP-cobinamide + N1-(alpha-D-ribosyl)-5,6-dimethylbenzimidazole → Adenosylcobalamin + GMP + H+  (cytosol)

5. cob(I)alamin adenosyltransferase, EC 2.5.1.17
   ATP + Cob(I)alamin + H+ ⇌ Adenosylcobalamin + triphosphate(5-)  (cytosol)
   Genes: Lelliottia_amnigena_S32_bc32__testmultiplegenomes.RAST.CDS.5357

6. Adenosyl cobinamide kinase (GTP)
   Adenosyl cobinamide + GTP → Adenosyl cobinamide phosphate + GDP + H+  (cytosol)
   Genes: Lelliottia_amnigena_S32_bc32__testmultiplegenomes.RAST.CDS.640

7. Oxygen Independent coproporphyrinogen-III oxidase, EC 1.3.98.3, 1.3.99.22
   2 S-Adenosyl-L-methionine + Coproporphyrinogen III → 2 CO2 + 2 5-Deoxyadenosine + 2 L-methionine + Protoporphyrinogen IX  (cytosol)
   Genes: Lelliottia_amnigena_S32_bc32__testmultiplegenomes.RAST.CDS.2676

8. protoporphyrinogen oxidase (anaerobic), EC 1.3.3.4
   3 Fumarate + Protoporphyrinogen IX → Protoporphyrin + 3 Succinate  (cytosol)
   Genes: Lelliottia_amnigena_S32_bc32__testmultiplegenomes.RAST.CDS.2917

9. cob(I)yrinic acid a,c-diamide adenosyltransferase, EC 2.5.1.17
   ATP + Cob(I)yrinate a,c diamide + H+ → Adenosyl cobyrinate diamide + triphosphate(5-)  (cytosol)
   Genes: Lelliottia_amnigena_S32_bc32__testmultiplegenomes.RAST.CDS.5357

10. alpha-ribazole 5-phosphate phosphatase, EC 3.1.3.73
   N1-(5-Phospho-alpha-D-ribosyl)-5,6-dimethylbenzimidazole + H2O → phosphate + N1-(alpha-D-ribosyl)-5,6-dimethylbenzimidazole  (cytosol)

11. S adenosyl L methionine uroporphyrinogen III C methyltransferase
   S-Adenosyl-L-methionine + Uroporphyrinogen III ⇌ S-Adenosyl-L-homocysteine + H+ + Precorrin 1  (cytosol)
   Genes: Lelliottia_amnigena_S32_bc32__testmultiplegenomes.RAST.CDS.3148

12. S adenosyl L methionine precorrin 1 C methyltransferase
   S-Adenosyl-L-methionine + Precorrin 1 ⇌ S-Adenosyl-L-homocysteine + dihydrosirohydrochlorin  (cytosol)
   Genes: Lelliottia_amnigena_S32_bc32__testmultiplegenomes.RAST.CDS.3148

13. sirohydrochlorin dehydrogenase (NAD), EC 1.3.1.76
   dihydrosirohydrochlorin + NAD+ → H+ + NADH + sirohydrochlorin  (cytosol)
   Genes: Lelliottia_amnigena_S32_bc32__testmultiplegenomes.RAST.CDS.3148

14. sirohydrochlorin ferrochelatase, EC 4.99.1.4
   Fe2+ + sirohydrochlorin → 3 H+ + Siroheme  (cytosol)
   Genes: Lelliottia_amnigena_S32_bc32__testmultiplegenomes.RAST.CDS.3148

Subsystem: Vitamin B12 metabolism